Glycolysis in Pelagerythrobacter marensis KCTC 22370

Genome GCF_001028625.1 (Alphaproteobacteria); 10 of 18 orthologous groups present.

- Glk, Glucokinase (COG0837; EC 2.7.1.2): AM2010_RS01290 (WP_047805541.1, 325 aa)
- Pgi, Glucose-6-phosphate isomerase (COG0166; EC 5.3.1.9): AM2010_RS05125 (WP_047806163.1, 508 aa)
- RbsK, 6-phosphofructokinase, ribokinase family (COG0524; EC 2.7.1.11): AM2010_RS08750 (WP_053044024.1, 300 aa), AM2010_RS11470 (WP_082133001.1, 313 aa), AM2010_RS12750 (WP_276325046.1, 340 aa)
- Fba1, Fructose bisphosphate aldolase, class I (COG3588; EC 4.1.2.13): AM2010_RS05290 (WP_047806185.1, 295 aa)
- TpiA, Triosephosphate isomerase (COG0149; EC 5.3.1.1): AM2010_RS05785 (WP_047807739.1, 254 aa)
- GapA, Glyceraldehyde-3-phosphate dehydrogenase (COG0057; EC 1.2.1.12): AM2010_RS05310 (WP_047806189.1, 335 aa)
- Pgk, 3-phosphoglycerate kinase (COG0126; EC 2.7.2.3): AM2010_RS05305 (WP_047806188.1, 399 aa)
- GpmA, Phosphoglycerate mutase, BPG-dependent (COG0588; EC 5.4.2.11): AM2010_RS10810 (WP_047807066.1, 228 aa)
- Eno, Enolase (COG0148; EC 4.2.1.11): AM2010_RS04245 (WP_047806013.1, 428 aa)
- PykF, Pyruvate kinase (COG0469; EC 2.7.1.40): AM2010_RS09980 (WP_047806929.1, 484 aa)
Not found in this genome: Hxk (COG5026), OxdD (COG2140), PfkA (COG0205), Pfk2 (COG4809), Fba (COG0191), FbaB (COG1830), GpmI (COG0696), ApgM (COG3635)
